Pathway: Phosphonate and phosphinate metabolism - Roseibium porphyridii
KEGG pathway rpop00440
Organism: Roseibium porphyridii (Prokaryotes > Bacteria > Alphaproteobacteria > Roseibium)
Projected from a reference pathway through KEGG orthologs, so not all of it need apply to this organism.
Class: Metabolism > Metabolism of other amino acids

Reactions:
* Phosphonoacetaldehyde => Acetaldehyde. Phosphonoacetaldehyde + H2O <=> Acetaldehyde + Orthophosphate (R00747, EC 3.11.1.1). Catalysed by phosphonoacetaldehyde hydrolase: K1718_13070.
* Methylphosphonate => alpha-D-Ribose 1-methylphosphonate 5-triphosphate. ATP + Methylphosphonate <=> alpha-D-Ribose 1-methylphosphonate 5-triphosphate + Adenine (R10185, EC 2.7.8.37). Catalysed by alpha-D-ribose 1-methylphosphonate 5-triphosphate synthase subunit PhnL: phnL (K1718_02335); alpha-D-ribose 1-methylphosphonate 5-triphosphate synthase subunit PhnI: K1718_02320; alpha-D-ribose 1-methylphosphonate 5-triphosphate synthase subunit PhnH: phnH (K1718_02315); alpha-D-ribose 1-methylphosphonate 5-triphosphate synthase subunit PhnG: phnG (K1718_02310).
* alpha-D-Ribose 1-methylphosphonate 5-triphosphate => alpha-D-Ribose 1-methylphosphonate 5-phosphate. alpha-D-Ribose 1-methylphosphonate 5-triphosphate + H2O <=> alpha-D-Ribose 1-methylphosphonate 5-phosphate + Diphosphate (R10186, EC 3.6.1.63). Catalysed by alpha-D-ribose 1-methylphosphonate 5-triphosphate diphosphatase: K1718_02345, K1718_12830.
* alpha-D-Ribose 1-methylphosphonate 5-phosphate => Methane + alpha-D-Ribose 1,2-cyclic phosphate 5-phosphate. alpha-D-Ribose 1-methylphosphonate 5-phosphate + S-Adenosyl-L-methionine + Reduced acceptor <=> alpha-D-Ribose 1,2-cyclic phosphate 5-phosphate + Methane + L-Methionine + 5'-Deoxyadenosine + Acceptor (R10204, EC 4.7.1.1). Catalysed by alpha-D-ribose 1-methylphosphonate 5-phosphate C-P lyase: K1718_02325.
* alpha-D-Ribose 1,2-cyclic phosphate 5-phosphate => D-Ribose 1,5-bisphosphate. alpha-D-Ribose 1,2-cyclic phosphate 5-phosphate + H2O <=> D-Ribose 1,5-bisphosphate (R10205, EC 3.1.4.55). Catalysed by phosphoribosyl 1,2-cyclic phosphate phosphodiesterase: K1718_15015.
